Pentose phosphate pathway - Novosphingobium resinovorum
KEGG pathway nre00030
Organism: Novosphingobium resinovorum (Prokaryotes > Bacteria > Alphaproteobacteria > Novosphingobium)
The steps and any description are KEGG's general ones. This genome's genes are matched to them by orthology.
Class: Metabolism > Carbohydrate metabolism

The pentose phosphate pathway is a process of glucose turnover that produces NADPH as reducing equivalents and pentoses as essential parts of nucleotides. There are two different phases in the pathway. One is irreversible oxidative phase in which glucose-6P is converted to ribulose-5P by oxidative decarboxylation, and NADPH is generated. The other is reversible non-oxidative phase in which phosphorylated sugars are interconverted to generate xylulose-5P, ribulose-5P, and ribose-5P. Phosphoribosyl pyrophosphate (PRPP) formed from ribose-5P is an activated compound used in the biosynthesis of histidine and purine/pyrimidine nucleotides. This pathway map also shows the Entner-Doudoroff pathway where 6-P-gluconate is dehydrated and then cleaved into pyruvate and glyceraldehyde-3P.

## Pentose phosphate pathway, non-oxidative phase, fructose-6P => ribose-5P (module M00007, complete in this genome)
Step 1: D-Fructose 6-phosphate + D-Glyceraldehyde 3-phosphate <=> D-Erythrose 4-phosphate + D-Xylulose 5-phosphate (R01067, EC 2.2.1.1). Catalysed by transketolase: BES08_14720, BES08_14725, BES08_02645.
Step 2: D-Erythrose 4-phosphate + D-Fructose 6-phosphate <=> Sedoheptulose 7-phosphate + D-Glyceraldehyde 3-phosphate. Sedoheptulose 7-phosphate + D-Glyceraldehyde 3-phosphate <=> D-Erythrose 4-phosphate + D-Fructose 6-phosphate (R08575, EC 2.2.1.2). Catalysed by transaldolase: BES08_05260.
Step 3: Sedoheptulose 7-phosphate + D-Glyceraldehyde 3-phosphate <=> D-Ribose 5-phosphate + D-Xylulose 5-phosphate (R01641, EC 2.2.1.1). Catalysed by transketolase: BES08_14720, BES08_14725, BES08_02645.
Step 4: D-Xylulose 5-phosphate <=> D-Ribulose 5-phosphate. D-Ribulose 5-phosphate <=> D-Xylulose 5-phosphate (R01529, EC 5.1.3.1). Catalysed by ribulose-phosphate 3-epimerase: BES08_12675.
Step 5: D-Ribulose 5-phosphate <=> D-Ribose 5-phosphate. D-Ribose 5-phosphate <=> D-Ribulose 5-phosphate (R01056, EC 5.3.1.6). Catalysed by ribose 5-phosphate isomerase B: BES08_03485.

## Entner-Doudoroff pathway, glucose-6P => glyceraldehyde-3P + pyruvate (module M00008, complete in this genome)
Step 1: beta-D-Glucose 6-phosphate => D-Glucono-1,5-lactone 6-phosphate. beta-D-Glucose 6-phosphate + NADP+ <=> D-Glucono-1,5-lactone 6-phosphate + NADPH + H+ (R02736, EC 1.1.1.363, 1.1.1.49). Catalysed by glucose-6-phosphate 1-dehydrogenase: BES08_09975.
Step 2: D-Glucono-1,5-lactone 6-phosphate => 6-Phospho-D-gluconate. D-Glucono-1,5-lactone 6-phosphate + H2O <=> 6-Phospho-D-gluconate (R02035, EC 3.1.1.31). Catalysed by 6-phosphogluconolactonase: BES08_11710; 6-phosphogluconolactonase: BES08_28900.
Step 3: 6-Phospho-D-gluconate => 2-Dehydro-3-deoxy-6-phospho-D-gluconate. 6-Phospho-D-gluconate <=> 2-Dehydro-3-deoxy-6-phospho-D-gluconate + H2O (R02036, EC 4.2.1.12). Catalysed by phosphogluconate dehydratase: BES08_09980.
Step 4: 2-Dehydro-3-deoxy-6-phospho-D-gluconate <=> D-Glyceraldehyde 3-phosphate + Pyruvate (R05605, EC 4.1.2.14). Catalysed by 2-dehydro-3-deoxyphosphogluconate aldolase / (4S)-4-hydroxy-2-oxoglutarate aldolase: BES08_09990.

## Pentose phosphate pathway (Pentose phosphate cycle) (module M00004, partly present)
Step 1: beta-D-Glucose 6-phosphate => D-Glucono-1,5-lactone 6-phosphate. Reaction R02736 (BES08_09975), as in step 1 of module M00008. Alternatively: beta-D-Glucose 6-phosphate + NAD+ <=> D-Glucono-1,5-lactone 6-phosphate + NADH + H+ (R10907, EC 1.1.1.363). Catalysed by glucose-6-phosphate 1-dehydrogenase: BES08_09975.
Step 2: D-Glucono-1,5-lactone 6-phosphate => 6-Phospho-D-gluconate. Reaction R02035 (BES08_11710, BES08_28900), as in step 2 of module M00008.
Step 3: 6-Phospho-D-gluconate => D-Ribulose 5-phosphate. Reaction R01528 or R10221. No gene is listed for this step.
Step 4: D-Ribulose 5-phosphate <=> D-Xylulose 5-phosphate. Reaction R01529 (BES08_12675), as in step 4 of module M00007.
Step 5: From the product of step 3: D-Ribulose 5-phosphate <=> D-Ribose 5-phosphate. Reaction R01056 (BES08_03485), as in step 5 of module M00007.
Step 6: D-Ribose 5-phosphate + D-Xylulose 5-phosphate <=> Sedoheptulose 7-phosphate + D-Glyceraldehyde 3-phosphate. Reaction R01641 (BES08_14720, BES08_14725, BES08_02645), as in step 3 of module M00007.
Step 7: Sedoheptulose 7-phosphate + D-Glyceraldehyde 3-phosphate <=> D-Erythrose 4-phosphate + D-Fructose 6-phosphate. Reaction R08575 (BES08_05260), as in step 2 of module M00007.
Step 8: D-Erythrose 4-phosphate + D-Xylulose 5-phosphate <=> D-Fructose 6-phosphate + D-Glyceraldehyde 3-phosphate. Reaction R01067 (BES08_14720, BES08_14725, BES08_02645), as in step 1 of module M00007.
Step 9: D-Fructose 6-phosphate <=> alpha-D-Glucose 6-phosphate. alpha-D-Glucose 6-phosphate <=> D-Fructose 6-phosphate (R13199, EC 5.3.1.9). Catalysed by glucose-6-phosphate isomerase: BES08_02135.
Step 10: alpha-D-Glucose 6-phosphate <=> beta-D-Glucose 6-phosphate (R02739, EC 5.3.1.9). Catalysed by glucose-6-phosphate isomerase: BES08_02135.

## Further reactions
- D-Fructose 1,6-bisphosphate <=> D-Glyceraldehyde 3-phosphate. D-Fructose 1,6-bisphosphate <=> Glycerone phosphate + D-Glyceraldehyde 3-phosphate (R01068, EC 4.1.2.13). Catalysed by fructose-bisphosphate aldolase, class I: BES08_02670.
- D-Ribose 5-phosphate <=> 5-Phospho-alpha-D-ribose 1-diphosphate. ATP + D-Ribose 5-phosphate <=> AMP + 5-Phospho-alpha-D-ribose 1-diphosphate (R01049, EC 2.7.6.1). Catalysed by ribose-phosphate pyrophosphokinase: BES08_15385, BES08_30095.
- 2-Dehydro-3-deoxy-D-gluconate => 2-Dehydro-3-deoxy-6-phospho-D-gluconate. ATP + 2-Dehydro-3-deoxy-D-gluconate <=> ADP + 2-Dehydro-3-deoxy-6-phospho-D-gluconate (R01541, EC 2.7.1.45). Catalysed by 2-dehydro-3-deoxygluconokinase: BES08_00080, BES08_15220, BES08_24970.
- D-Fructose 1,6-bisphosphate => D-Fructose 6-phosphate. D-Fructose 1,6-bisphosphate + H2O <=> D-Fructose 6-phosphate + Orthophosphate (R00762, EC 3.1.3.11). Catalysed by fructose-1,6-bisphosphatase I: BES08_19190; fructose-1,6-bisphosphatase II / sedoheptulose-1,7-bisphosphatase: BES08_15390.
- alpha-D-Glucose 6-phosphate <=> beta-D-Fructose 6-phosphate (R02740, EC 5.3.1.9). Catalysed by glucose-6-phosphate isomerase: BES08_02135.
- D-Glucono-1,5-lactone => D-Gluconic acid. D-Glucono-1,5-lactone + H2O <=> D-Gluconic acid (R01519, EC 3.1.1.17). Catalysed by gluconolactonase: BES08_27050, BES08_20505.
- D-Ribose <=> D-Ribose 5-phosphate. ATP + D-Ribose <=> ADP + D-Ribose 5-phosphate (R01051, EC 2.7.1.15). Catalysed by ribokinase: BES08_19365.
- alpha-D-Ribose 1-phosphate <=> D-Ribose 5-phosphate (R01057, EC 5.4.2.2). Catalysed by phosphoglucomutase: BES08_01930.
- beta-D-Glucose <=> D-Glucono-1,5-lactone. beta-D-Glucose + NAD+ <=> D-Glucono-1,5-lactone + NADH + H+ (R01520, EC 1.1.1.47). Catalysed by glucose 1-dehydrogenase: BES08_28340.
- beta-D-Glucose <=> D-Glucono-1,5-lactone. beta-D-Glucose + NADP+ <=> D-Glucono-1,5-lactone + NADPH + H+ (R01521, EC 1.1.1.47). Catalysed by glucose 1-dehydrogenase: BES08_28340.
- Deoxyribose <=> 2-Deoxy-D-ribose 5-phosphate. 2-Deoxy-D-ribose 5-phosphate + ADP <=> Deoxyribose + ATP (R02750, EC 2.7.1.15). Catalysed by ribokinase: BES08_19365.
- D-Glucose => D-Glucono-1,5-lactone. D-Glucose + Ubiquinone <=> D-Glucono-1,5-lactone + Ubiquinol (R06620, EC 1.1.5.2). Catalysed by quinoprotein glucose dehydrogenase: BES08_18260, BES08_20125, BES08_24895, BES08_21100.

## Modules complete in this genome
- Glucuronate degradation, glucuronate => pyruvate + glyceraldehyde-3P (M00061)
- PRPP biosynthesis, ribose-5P => PRPP (M00005)
- Pentose phosphate pathway, non-oxidative phase, fructose-6P => ribose-5P (M00007)
- Entner-Doudoroff pathway, glucose-6P => glyceraldehyde-3P + pyruvate (M00008)
